MapMan bin: Cell cycle organisation > organellar DNA replication > DNA recombination > Holliday junction resolvase (MOC1)
Species: Zea mays
Database: MapMan bin assignment (PLAZA 5.0)
Identifier: 13.5.7.3
Parent bin: Cell cycle organisation > organellar DNA replication > DNA recombination

Genes assigned to this bin (1):
- LOC100192759 (uncharacterized LOC100192759)
